Aminoacyl-tRNA biosynthesis - Falsihalocynthiibacter arcticus
KEGG pathway hat00970
Organism: Falsihalocynthiibacter arcticus (Prokaryotes > Bacteria > Alphaproteobacteria > Falsihalocynthiibacter)
Derived from the reference map by orthology, which does not show that the pathway is active here.
Only part of this genome's gene assignments is listed here.
Class: Genetic Information Processing > Translation

Reactions:
* L-Tyrosine => L-Tyrosyl-tRNA(Tyr). ATP + L-Tyrosine + tRNA(Tyr) <=> AMP + Diphosphate + L-Tyrosyl-tRNA(Tyr) (R02918, EC 6.1.1.1). Catalysed by tyrosyl-tRNA synthetase: RC74_15045.
* L-Asparaginyl-tRNA(Asn) => L-Aspartyl-tRNA(Asn). L-Asparaginyl-tRNA(Asn) + L-Glutamate + Orthophosphate + ADP <=> L-Aspartyl-tRNA(Asn) + L-Glutamine + ATP + H2O (R04212, EC 6.3.5.6). Catalysed by aspartyl-tRNA(Asn)/glutamyl-tRNA(Gln) amidotransferase subunit B: gatB (RC74_20085).
* Glutaminyl-tRNA => L-Glutamyl-tRNA(Gln). Glutaminyl-tRNA + L-Glutamate + Orthophosphate + ADP <=> L-Glutamyl-tRNA(Gln) + L-Glutamine + ATP + H2O (R03905, EC 6.3.5.7). Catalysed by aspartyl-tRNA(Asn)/glutamyl-tRNA(Gln) amidotransferase subunit B: gatB.
* L-Isoleucine => L-Isoleucyl-tRNA(Ile). ATP + L-Isoleucine + tRNA(Ile) <=> AMP + Diphosphate + L-Isoleucyl-tRNA(Ile) (R03656, EC 6.1.1.5). Catalysed by isoleucyl-tRNA synthetase: ileS (RC74_02740).
* L-Lysine => L-Lysyl-tRNA. ATP + L-Lysine + tRNA(Lys) <=> AMP + Diphosphate + L-Lysyl-tRNA (R03658, EC 6.1.1.6). Catalysed by lysyl-tRNA synthetase, class I: lysK (RC74_01425).

Other genes on the map:
* RC74_04005: tRNA-Arg [K14219]
* RC74_17435: tRNA-Ser [K14233]
